Spipo16G0013500 targets
Spirodela polyrhiza, PlantRegMap

Method: promoter scan with the factor's binding motif, no further support

Genes with the motif in their promoter (333):
Spipo0G0026300, Spipo0G0033800, Spipo0G0037500, Spipo0G0038900, Spipo0G0039400, Spipo0G0044900, Spipo0G0054700, Spipo0G0057900, Spipo0G0058200, Spipo0G0062600, Spipo0G0071100, Spipo0G0077600, Spipo0G0078100, Spipo0G0085700, Spipo0G0093200, Spipo0G0095200, Spipo0G0095300, Spipo0G0100800, Spipo0G0124100, Spipo0G0136300, Spipo0G0140900, Spipo0G0157000, Spipo0G0170500, Spipo0G0170900, Spipo0G0171600,
Spipo0G0177800, Spipo0G0179100, Spipo0G0179700, Spipo0G0181300, Spipo0G0181600, Spipo0G0185600, Spipo10G0006800, Spipo10G0014100, Spipo10G0031500, Spipo10G0038900, Spipo10G0041100, Spipo10G0043300, Spipo10G0043500, Spipo10G0044000, Spipo10G0044200, Spipo10G0044300, Spipo10G0045700, Spipo10G0046100, Spipo10G0048400, Spipo11G0013000, Spipo11G0016200, Spipo11G0033100, Spipo11G0035500, Spipo11G0040600, Spipo11G0042400,
Spipo11G0042500, Spipo11G0048400, Spipo11G0053000, Spipo11G0053600, Spipo11G0058000, Spipo11G0060200, Spipo12G0003700, Spipo12G0039000, Spipo12G0044100, Spipo12G0047500, Spipo12G0057000, Spipo12G0063300, Spipo13G0000200, Spipo13G0004800, Spipo13G0008600, Spipo13G0020200, Spipo13G0023900, Spipo13G0029900, Spipo13G0033100, Spipo13G0033400, Spipo13G0041200, Spipo13G0044500, Spipo13G0047400, Spipo13G0048100, Spipo13G0049800,
Spipo14G0008000, Spipo14G0011100, Spipo14G0030600, Spipo14G0030700, Spipo14G0032400, Spipo14G0033100, Spipo14G0043800, Spipo14G0044400, Spipo14G0045700, Spipo14G0046100, Spipo14G0059000, Spipo14G0059100, Spipo15G0001600, Spipo15G0009600, Spipo15G0016200, Spipo15G0038700, Spipo15G0038900, Spipo16G0025900, Spipo16G0028500, Spipo16G0029100, Spipo16G0030800, Spipo16G0036100, Spipo16G0037900, Spipo16G0041600, Spipo16G0045000,
Spipo17G0012500, Spipo17G0022500, Spipo17G0031100, Spipo17G0032800, Spipo17G0035000, Spipo18G0012900, Spipo18G0021300, Spipo18G0024900, Spipo18G0028300, Spipo19G0003100, Spipo19G0027800, Spipo19G0030900, Spipo19G0035300, Spipo1G0005300, Spipo1G0012400, Spipo1G0029800, Spipo1G0031800, Spipo1G0036600, Spipo1G0044900, Spipo1G0045200, Spipo1G0045300, Spipo1G0060700, Spipo1G0068400, Spipo1G0070000, Spipo1G0092700,
Spipo1G0104300, Spipo1G0109100, Spipo1G0110900, Spipo1G0117900, Spipo20G0011300, Spipo20G0012100, Spipo20G0012900, Spipo20G0017300, Spipo20G0026100, Spipo20G0030200, Spipo20G0035300, Spipo21G0005500, Spipo21G0007500, Spipo21G0019700, Spipo21G0021700, Spipo21G0032500, Spipo22G0005400, Spipo22G0009800, Spipo22G0013600, Spipo22G0014500, Spipo22G0015900, Spipo22G0021500, Spipo22G0023200, Spipo22G0025000, Spipo23G0004100,
Spipo23G0012200, Spipo23G0015900, Spipo23G0016000, Spipo23G0028100, Spipo23G0028500, Spipo23G0038000, Spipo23G0043400, Spipo24G0001400, Spipo24G0005300, Spipo24G0012100, Spipo24G0012700, Spipo24G0017900, Spipo24G0020900, Spipo24G0021900, Spipo24G0029800, Spipo24G0031800, Spipo25G0000100, Spipo25G0004400, Spipo25G0007500, Spipo25G0008700, Spipo25G0017300, Spipo25G0019100, Spipo26G0007400, Spipo26G0009600, Spipo26G0017600,
Spipo26G0019800, Spipo26G0021100, Spipo26G0025200, Spipo26G0027500, Spipo26G0029600, Spipo27G0001000, Spipo27G0004000, Spipo27G0005600, Spipo27G0006400, Spipo27G0020100, Spipo28G0000200, Spipo28G0003000, Spipo28G0006200, Spipo28G0020900, Spipo29G0010200, Spipo29G0016100, Spipo29G0020400, Spipo29G0020500, Spipo2G0013500, Spipo2G0013600, Spipo2G0013700, Spipo2G0025300, Spipo2G0026200, Spipo2G0027400, Spipo2G0032200,
Spipo2G0032400, Spipo2G0036300, Spipo2G0040000, Spipo2G0050200, Spipo2G0051700, Spipo2G0053200, Spipo2G0053900, Spipo2G0055300, Spipo2G0059400, Spipo2G0060500, Spipo2G0061900, Spipo2G0079400, Spipo2G0081600, Spipo2G0084500, Spipo2G0102400, Spipo2G0118700, Spipo2G0120400, Spipo2G0121900, Spipo2G0122500, Spipo2G0122600, Spipo2G0126600, Spipo30G0007300, Spipo30G0012700, Spipo31G0000800, Spipo31G0003200,
Spipo31G0004900, Spipo31G0008300, Spipo31G0011100, Spipo32G0005700, Spipo32G0013100, Spipo3G0004900, Spipo3G0014500, Spipo3G0032000, Spipo3G0044900, Spipo3G0066900, Spipo3G0067500, Spipo3G0071000, Spipo3G0072700, Spipo3G0075800, Spipo3G0077300, Spipo3G0086000, Spipo3G0088500, Spipo3G0095100, Spipo3G0098500, Spipo3G0104100, Spipo4G0000500, Spipo4G0001000, Spipo4G0002100, Spipo4G0005800, Spipo4G0006400,
Spipo4G0009500, Spipo4G0015600, Spipo4G0022800, Spipo4G0025100, Spipo4G0025800, Spipo4G0034600, Spipo4G0046400, Spipo4G0050700, Spipo4G0051700, Spipo4G0055800, Spipo4G0060900, Spipo4G0069600, Spipo4G0071700, Spipo4G0072500, Spipo4G0075500, Spipo4G0094700, Spipo4G0099500, Spipo4G0100000, Spipo4G0102400, Spipo4G0108100, Spipo4G0116300, Spipo5G0003800, Spipo5G0013400, Spipo5G0027400, Spipo5G0029800,
Spipo5G0030000, Spipo5G0035600, Spipo5G0042800, Spipo5G0042900, Spipo5G0044000, Spipo5G0046600, Spipo5G0047900, Spipo5G0048000, Spipo5G0054700, Spipo5G0055500, Spipo5G0058400, Spipo5G0059600, Spipo6G0001700, Spipo6G0006000, Spipo6G0011400, Spipo6G0013100, Spipo6G0022100, Spipo6G0031000, Spipo6G0032700, Spipo6G0036500, Spipo6G0037000, Spipo6G0037100, Spipo6G0039500, Spipo6G0043900, Spipo6G0048800,
Spipo6G0054700, Spipo6G0055500, Spipo6G0060900, Spipo6G0061600, Spipo7G0014600, Spipo7G0016000, Spipo7G0020700, Spipo7G0028300, Spipo7G0030900, Spipo7G0038000, Spipo7G0043500, Spipo7G0044100, Spipo7G0048000, Spipo7G0059100, Spipo7G0060700, Spipo8G0004100, Spipo8G0016000, Spipo8G0030500, Spipo8G0040500, Spipo8G0054400, Spipo8G0066500, Spipo8G0068500, Spipo8G0071700, Spipo9G0006000, Spipo9G0009500,
Spipo9G0013900, Spipo9G0014900, Spipo9G0018800, Spipo9G0026100, Spipo9G0051800, Spipo9G0058500, Spipo9G0060500, Spipo9G0064000
